EMBL GEMs Sporichthya polymorpha DSM 43042: Lipids
Organism: Sporichthya polymorpha DSM 43042
5 reactions and 5 genes.
The model file names no subsystems; reactions are grouped by the subsystem or pathway that their identifiers have in BiGG, VMH, KEGG or MetaCyc, so a group may be only a fragment of its pathway.

1. Acetyl CoA C acyltransferase  decanoyl CoA (ACACT5r_1), EC 2.3.1.16
   Acetyl-CoA + Decanoyl CoA <-> 3-Oxododecanoyl-CoA + CoA  (cytosol)
   Genes: WP_019873748.1

2. Acetyl CoA C acyltransferase  dodecanoyl CoA (ACACT6r_1)
   Acetyl-CoA + Dodecanoyl CoA n C120CoA <-> 3-Oxotetradecanoyl-CoA + CoA  (cytosol)
   Genes: WP_019873748.1

3. Acyl CoA dehydrogenase  2 methylbutnoyl CoA (ACOAD20), EC 1.3.99.2
   O2 + 2 2-Methylbutanoyl-CoA -> 2 H2O + 2 Trans-2-Methylbut-2-enoyl-CoA  (cytosol)
   Genes: WP_019874280.1 or WP_019875668.1 or WP_019877572.1

4. Acyl CoA dehydrogenase  decanoyl CoA (ACOAD4_1), EC 1.1.1, 1.3.99.3
   NAD+ + Decanoyl CoA <-> Trans-Dec-2-enoyl-CoA + H+ + NADH  (cytosol)
   Genes: WP_019873565.1

5. Acyl CoA dehydrogenase  dodecanoyl CoA (ACOAD5_1)
   NAD+ + Dodecanoyl CoA n C120CoA <-> H+ + NADH + Trans Dodec 2 enoyl CoA  (cytosol)
   Genes: WP_019873565.1